Organism: Nocardioides lianchengensis. Proteins placed by automatic annotation (unreviewed entries).

Sub-pathway: IMP from 5-formamido-1-(5-phospho-D-ribosyl)imidazole-4-carboxamide
Step 1 of 1: IMP cyclohydrolase (EC 3.5.4.10); phosphoribosylaminoimidazolecarboxamide formyltransferase (EC 2.1.2.3). Genes: purH (SAMN05421872_101283, A0A1G6IUI2)
  IMP + H2O = 5-formamido-1-(5-phospho-D-ribosyl)imidazole-4-carboxamide [RHEA:18445]
  (6R)-10-formyltetrahydrofolate + 5-amino-1-(5-phospho-beta-D-ribosyl)imidazole-4-carboxamide = 5-formamido-1-(5-phospho-D-ribosyl)imidazole-4-carboxamide + (6S)-5,6,7,8-tetrahydrofolate [RHEA:22192]

Sub-pathway: N(1)-(5-phospho-D-ribosyl)glycinamide from 5-phospho-alpha-D-ribose 1-diphosphate
Step 1 of 2: amidophosphoribosyltransferase (EC 2.4.2.14). Genes: purF (SAMN05421872_111103, A0A1G6XXH4)
  5-phospho-beta-D-ribosylamine + L-glutamate + diphosphate = 5-phospho-alpha-D-ribose 1-diphosphate + L-glutamine + H2O [RHEA:14905]
Step 2 of 2: phosphoribosylamine--glycine ligase (EC 6.3.4.13). Genes: purD (SAMN05421872_111140, A0A1G6XZD8)
  5-phospho-beta-D-ribosylamine + glycine + ATP = N(1)-(5-phospho-beta-D-ribosyl)glycinamide + ADP + phosphate + H(+) [RHEA:17453]

Sub-pathway: N(2)-formyl-N(1)-(5-phospho-D-ribosyl)glycinamide from N(1)-(5-phospho-D-ribosyl)glycinamide (10-formyl THF route)
Step 1 of 1: phosphoribosylglycinamide formyltransferase 1 (EC 2.1.2.2). Genes: purN (SAMN05421872_101281, A0A1G6IUD7)
  N(1)-(5-phospho-beta-D-ribosyl)glycinamide + (6R)-10-formyltetrahydrofolate = N(2)-formyl-N(1)-(5-phospho-beta-D-ribosyl)glycinamide + (6S)-5,6,7,8-tetrahydrofolate + H(+) [RHEA:15053]

Sub-pathway: 5-amino-1-(5-phospho-D-ribosyl)imidazole from N(2)-formyl-N(1)-(5-phospho-D-ribosyl)glycinamide
Step 1 of 2: phosphoribosylformylglycinamidine synthase (EC 6.3.5.3). Genes: purS (SAMN05421872_111127, A0A1G6XY79), purL (SAMN05421872_111120, A0A1G6XZ40)
  N(2)-formyl-N(1)-(5-phospho-beta-D-ribosyl)glycinamide + L-glutamine + ATP + H2O = 2-formamido-N(1)-(5-O-phospho-beta-D-ribosyl)acetamidine + L-glutamate + ADP + phosphate + H(+) [RHEA:17129]
Step 1 of 2: phosphoribosylformylglycinamidine synthase (EC 6.3.5.3); glutaminase (EC 3.5.1.2). Genes: purQ (SAMN05421872_111126, A0A1G6XY45)
  N(2)-formyl-N(1)-(5-phospho-beta-D-ribosyl)glycinamide + L-glutamine + ATP + H2O = 2-formamido-N(1)-(5-O-phospho-beta-D-ribosyl)acetamidine + L-glutamate + ADP + phosphate + H(+) [RHEA:17129]
  L-glutamine + H2O = L-glutamate + NH4(+) [RHEA:15889]
Step 2 of 2: phosphoribosylformylglycinamidine cyclo-ligase (EC 6.3.3.1). Genes: purM (SAMN05421872_111102, A0A1G6XWQ3)
  2-formamido-N(1)-(5-O-phospho-beta-D-ribosyl)acetamidine + ATP = 5-amino-1-(5-phospho-beta-D-ribosyl)imidazole + ADP + phosphate + H(+) [RHEA:23032]

Sub-pathway: 5-amino-1-(5-phospho-D-ribosyl)imidazole-4-carboxylate from 5-amino-1-(5-phospho-D-ribosyl)imidazole (N5-CAIR route)
Step 1 of 2: 5-(carboxyamino)imidazole ribonucleotide synthase (EC 6.3.4.18). Genes: purK (SAMN05421872_101406, A0A1G6J8P0)
  5-amino-1-(5-phospho-beta-D-ribosyl)imidazole + hydrogencarbonate + ATP = 5-carboxyamino-1-(5-phospho-D-ribosyl)imidazole + ADP + phosphate + 2 H(+) [RHEA:19317]
Step 2 of 2: 5-(carboxyamino)imidazole ribonucleotide mutase (EC 5.4.99.18). Genes: purE (SAMN05421872_101407, A0A1G6J8K9)
  5-carboxyamino-1-(5-phospho-D-ribosyl)imidazole + H(+) = 5-amino-1-(5-phospho-D-ribosyl)imidazole-4-carboxylate [RHEA:13193]

Sub-pathway: 5-amino-1-(5-phospho-D-ribosyl)imidazole-4-carboxamide from 5-amino-1-(5-phospho-D-ribosyl)imidazole-4-carboxylate
Step 1 of 2: phosphoribosylaminoimidazolesuccinocarboxamide synthase (EC 6.3.2.6). Genes: purC (SAMN05421872_111133, A0A1G6XYF2)
  5-amino-1-(5-phospho-D-ribosyl)imidazole-4-carboxylate + L-aspartate + ATP = (2S)-2-[5-amino-1-(5-phospho-beta-D-ribosyl)imidazole-4-carboxamido]succinate + ADP + phosphate + 2 H(+) [RHEA:22628]
Step 2 of 2: adenylosuccinate lyase (EC 4.3.2.2). Genes: SAMN05421872_111137 (A0A1G6XZ31)
  (2S)-2-[5-amino-1-(5-phospho-beta-D-ribosyl)imidazole-4-carboxamido]succinate = 5-amino-1-(5-phospho-beta-D-ribosyl)imidazole-4-carboxamide + fumarate [RHEA:23920]
  N(6)-(1,2-dicarboxyethyl)-AMP = fumarate + AMP [RHEA:16853]

Sub-pathway: formate from 10-formyl-5,6,7,8-tetrahydrofolate
Step 1 of 1: formyltetrahydrofolate deformylase (EC 3.5.1.10). Genes: purU (SAMN05421872_111181, A0A1G6Y2N4)
  (6R)-10-formyltetrahydrofolate + H2O = (6S)-5,6,7,8-tetrahydrofolate + formate + H(+) [RHEA:19833]

Pathway: IMP biosynthesis via de novo pathway (purine metabolism) in Nocardioides lianchengensis.
